Quinolate metabolism in Muntiacus reevesi

Class: Secondary metabolite metabolism. Proteins placed by automatic annotation (unreviewed entries).

Member: aminocarboxymuconate-semialdehyde decarboxylase (EC 4.1.1.45). Genes: FD755_007291 (A0A5J5MIV5)
  (2Z,4Z)-2-amino-3-carboxymuconate 6-semialdehyde + H(+) = 2-aminomuconate 6-semialdehyde + CO2 [RHEA:16557]
